L-threonine biosynthesis in Imhoffiella purpurea

Class: Amino-acid biosynthesis. Proteins placed by automatic annotation (unreviewed entries).

Sub-pathway: L-threonine from L-aspartate
Step 1 of 5: aspartate kinase (EC 2.7.2.4). Genes: D779_0447 (W9W150)
  L-aspartate + ATP = 4-phospho-L-aspartate + ADP [RHEA:23776]
Step 2 of 5: aspartate-semialdehyde dehydrogenase (EC 1.2.1.11). Genes: asd (D779_2222, W9V570)
  L-aspartate 4-semialdehyde + phosphate + NADP(+) = 4-phospho-L-aspartate + NADPH + H(+) [RHEA:24284]
Step 3 of 5: homoserine dehydrogenase (EC 1.1.1.3). Genes: D779_2829 (W9V3R5)
  L-homoserine + NAD(+) = L-aspartate 4-semialdehyde + NADH + H(+) [RHEA:15757]
Step 5 of 5: threonine synthase (EC 4.2.3.1). Genes: D779_1947 (W9V610)
  O-phospho-L-homoserine + H2O = L-threonine + phosphate [RHEA:10840]
